Organism: Fimbriiglobus ruber. Proteins placed by automatic annotation (unreviewed entries).

Sub-pathway: glycine from L-serine
Step 1 of 1: glycine hydroxymethyltransferase (EC 2.1.2.1). Genes: glyA (FRUB_08702, A0A225DG48)
  (6R)-5,10-methylene-5,6,7,8-tetrahydrofolate + glycine + H2O = (6S)-5,6,7,8-tetrahydrofolate + L-serine [RHEA:15481]

Pathway: glycine biosynthesis (amino-acid biosynthesis) in Fimbriiglobus ruber.
